Gut microbiome atlas model msp_0981: Glycerolipid metabolism
Organism: unclassified Holdemanella (metagenomic species pangenome msp_0981)
9 reactions.
The model file names no subsystems; reactions are grouped by the subsystem or pathway that their identifiers have in BiGG, VMH, KEGG or MetaCyc, so a group may be only a fragment of its pathway.

1. Glycerol:NAD+ oxidoreductase (rxn00762), EC 1.1.1.6
   NADH + H+ + Glycerone -> NAD + Glycerol  (cytosol)

2. ATP:glycerol 3-phosphotransferase (rxn00615), EC 2.7.1.30
   ATP + Glycerol -> ADP + Glycerol-3-phosphate  (cytosol)

3. acyl-CoA:sn-glycerol-3-phosphate 1-O-acyltransferase (rxn05901), EC 2.3.1.15
   Glycerol-3-phosphate + Acyl-CoA -> CoA + 1-Acyl-sn-glycerol 3-phosphate  (cytosol)

4. Glycerol:NAD+ oxidoreductase (rxn00763), EC 1.1.1.1, 1.1.1.2, 1.1.1.21, 1.1.1.72
   NADH + H+ + D-Glyceraldehyde -> NAD + Glycerol  (cytosol)

5. Glycerol:NADP+ oxidoreductase (rxn00765), EC 1.1.1.1, 1.1.1.2, 1.1.1.21, 1.1.1.72
   NADPH + H+ + D-Glyceraldehyde -> NADP + Glycerol  (cytosol)

6. D-Glyceraldehyde:NAD+ oxidoreductase (rxn01286), EC 1.2.1.3
   H2O + NAD + D-Glyceraldehyde -> NADH + 2 H+ + Glycerate  (cytosol)

7. ATP:1,2-diacylglycerol 3-phosphotransferase (rxn06139), EC 2.7.1.107
   ATP + 1,2-Diacyl-sn-glycerol -> ADP + 1,2-diacyl-sn-glycerol 3-phosphate  (cytosol)

8. 1,2-Diacyl-sn-glycerol acylhydrolase (rxn06217), EC 3.1.1.3, 3.1.1.79
   H2O + 1,2-Diacyl-sn-glycerol -> Carboxylic acid + H+ + Glyceride  (cytosol)

9. Glycerol-ester acylhydrolase (rxn00983), EC 3.1.1.23, 3.1.1.79
   H2O + Glyceride -> Carboxylic acid + H+ + Glycerol  (cytosol)